Taurine and hypotaurine metabolism in Listeria ivanovii (strain ATCC BAA-678 / PAM 55)
Subsystem of Path2Models BMID000000140283, a genome-scale metabolic model of Listeria ivanovii (strain ATCC BAA-678 / PAM 55). It holds 6 reactions and 10 genes.
The model assigns no subsystems; reactions are grouped by the KEGG pathway of their KEGG reaction, so a group may be only a fragment of its pathway. Arrows are two-way because the pipeline did not curate directions.

reaction | equation | compartment | EC | gene rule | PMID
MNXR621_i: L-Alanine:NAD+ oxidoreductase (deaminating) | H2O + L-alanine zwitterion + NAD(+) <=> H(+) + NADH(2-) + NH4(+) + pyruvate | intracellular | 1.4.1.1 | LIV_1535 | -
MNXR32818_i: L-glutamate:NAD+ oxidoreductase (deaminating) | H2O + NAD(+) + L-glutamate <=> H(+) + NADH(2-) + NH4(+) + 2-oxoglutarate | intracellular | 1.4.1.2, 1.4.1.3, 1.4.1.4 | LIV_0488 or LIV_1709 or LIV_1710 or LIV_1877 | -
MNXR4502_i: acetyl-CoA:phosphate acetyltransferase | CoA + acetyl phosphate(2-) <=> acetyl-CoA(4-) + phosphate | intracellular | 2.3.1.8 | LIV_2093 | -
MNXR3211_i: 3-Sulfo-L-alanine carboxy-lyase (taurine-forming) | H(+) + L-cysteate(1-) <=> CO(2) + taurine | intracellular | 4.1.1.-, 4.1.1.15, 4.1.1.29 | LIV_2275 or LIV_2340 | -
MNXR215_i: 3-Sulfino-L-alanine carboxy-lyase | H(+) + 3-sulfino-L-alanine <=> CO(2) + hypotaurine zwitterion | intracellular | 4.1.1.15, 4.1.1.29 | LIV_2275 or LIV_2340 | -
MNXR390_i: ATP:acetate phosphotransferase | acetyl phosphate(2-) + ADP <=> acetate + ATP | intracellular | 2.7.2.1, 2.7.2.15 | LIV_1100 or LIV_1538 | -